PlantSEED subsystem: F0F1-type ATP synthase (mitochondrial)

Organism: Medicago truncatula. PlantSEED functional roles with their genes and reactions; genes were assigned by protein similarity to curated Arabidopsis enzymes.

ATP synthase alpha chain (EC 3.6.3.14)
  genes: Medtr2g086960.1, Medtr0212s0040.1
  ADP [inside] + Phosphate [inside] + 4 H+ [outside] <=> H2O [inside] + ATP [inside] + 3 H+ [inside]
ATP synthase beta chain (EC 3.6.3.14)
  genes: Medtr3g099550.1, Medtr1g108770.1, Medtr3g065340.1, Medtr1g108765.1
  ADP [inside] + Phosphate [inside] + 4 H+ [outside] <=> H2O [inside] + ATP [inside] + 3 H+ [inside]
ATP synthase delta' chain (EC 3.6.3.14)
  genes: Medtr8g008870.1
  ADP [inside] + Phosphate [inside] + 4 H+ [outside] <=> H2O [inside] + ATP [inside] + 3 H+ [inside]
ATP synthase epsilon chain (EC 3.6.3.14)
  genes: Medtr4g005960.1, Medtr5g040610.1
  ADP [inside] + Phosphate [inside] + 4 H+ [outside] <=> H2O [inside] + ATP [inside] + 3 H+ [inside]
ATP synthase gamma chain (EC 3.6.3.14)
  genes: Medtr4g129790.1
  ADP [inside] + Phosphate [inside] + 4 H+ [outside] <=> H2O [inside] + ATP [inside] + 3 H+ [inside]

Class: Energy; Nucleic acids